CoA synthesis in Clostridium sporogenes PA 3679
Subsystem of AGORA2 Clostridium sporogenes PA 3679, a genome-scale metabolic model of Clostridium sporogenes PA 3679, version 2.01. It holds 12 reactions and 13 genes.

1. acyl-carrier protein synthase, EC 2.7.8.7
   apoprotein + CoA => acyl carrier protein + H+ + adenosine 3,5-bismonophosphate(4-)  (cytosol)
   Genes: IYC_RS05480 or (WP_003496238.1 or IYC_RS00660 or WP_003496708.1)

2. ATP:Pantothenate 4-Phosphotransferase, EC 2.7.1.33
   ATP + pantetheine <=> ADP + H+ + Pantetheine 4-phosphate  (cytosol)
   Genes: 1075091.3.3426_9.peg

3. Phosphopantetheine Adenylyltransferase (Ec 2.7.7.3)
   ATP + H+ + Pantetheine 4-phosphate => Dephospho-CoA + Diphosphate  (cytosol)
   Genes: 1075091.3.2157_15.peg

4. Dephospho Coenzyme A Kinase, EC 2.7.1.24
   ATP + Dephospho-CoA => ADP + CoA + H+  (cytosol)
   Genes: 1075091.3.3967_12.peg

5. 2 dehydropantoate formaldehyde lyase 3 methyl 2 oxobutanoate forming
   2-Dehydropantoate <=> 3-methyl-2-oxobutanoate + formaldehyde  (cytosol)
   Genes: IYC_RS05850

6. 3-methyl-2-oxobutanoate hydroxymethyltransferase, EC 2.1.2.11
   3-methyl-2-oxobutanoate + H2O + 5,10-Methylenetetrahydrofolate => 2-Dehydropantoate + 5,6,7,8-Tetrahydrofolate  (cytosol)
   Genes: 1075091.3.663.peg

7. 2-dehydropantoate 2-reductase, EC 1.1.1.169
   2-Dehydropantoate + H+ + NADPH => NADP+ + (R)-Pantoate  (cytosol)
   Genes: 1075091.3.372.peg

8. pantothenate synthase, EC 6.3.2.1
   beta-alanine + ATP + (R)-Pantoate => AMP + H+ + (R)-Pantothenate + Diphosphate  (cytosol)
   Genes: 1075091.3.662.peg

9. Pantothenate Kinase, EC 2.7.1.33
   ATP + (R)-Pantothenate => D-4-Phosphopantothenate + ADP + H+  (cytosol)
   Genes: 1075091.3.3426_9.peg

10. Phosphopantothenate-Cysteine Ligase, EC 6.3.2.-, 6.3.2.5
   D-4-Phosphopantothenate + ATP + L-cysteine => N-((R)-4-Phosphopantothenoyl)-L-cysteine + AMP + H+ + Diphosphate  (cytosol)
   Genes: IYC_RS09010

11. Phosphopantothenoylcysteine Decarboxylase, EC 4.1.1.36
   N-((R)-4-Phosphopantothenoyl)-L-cysteine + H+ => CO2 + Pantetheine 4-phosphate  (cytosol)
   Genes: 1075091.3.2138.peg

12. (R)-4-Phosphopantothenate:L-Cysteine Ligase Ec:6.3.2.5
   D-4-Phosphopantothenate + CTP + L-cysteine => N-((R)-4-Phosphopantothenoyl)-L-cysteine + CMP + H+ + Diphosphate  (cytosol)
   Genes: 1075091.3.2138.peg